Organism: Ricinus communis
Source: PlantRegMap
Method: promoter scan with the factor's binding motif, no further support

Genes with the motif in their promoter (211):
27446.t000009, 27446.t000010, 27471.t000018, 27541.t000001, 27675.t000005, 27675.t000006, 27699.t000013, 27739.t000001, 27749.t000004, 27851.t000003, 27866.t000010, 27894.t000024, 27894.t000025, 27985.t000014, 28153.t000006, 28153.t000017, 28176.t000009, 28180.t000009, 28223.t000003, 28223.t000004, 28327.t000001, 28401.t000002, 28554.t000001, 28659.t000006, 28708.t000007,
28859.t000005, 28978.t000002, 29092.t000003, 29154.t000012, 29206.t000001, 29216.t000002, 29222.t000009, 29270.t000002, 29308.t000011, 29333.t000011, 29381.t000002, 29428.t000001, 29439.t000003, 29489.t000005, 29588.t000006, 29596.t000005, 29602.t000006, 29630.t000034, 29631.t000039, 29633.t000041, 29634.t000081, 29636.t000002, 29636.t000015, 29636.t000032, 29638.t000019,
29647.t000075, 29661.t000005, 29666.t000039, 29676.t000060, 29687.t000032, 29693.t000051, 29723.t000004, 29726.t000034, 29726.t000059, 29726.t000062, 29726.t000115, 29727.t000024, 29728.t000005, 29728.t000026, 29729.t000025, 29729.t000082, 29729.t000109, 29729.t000110, 29736.t000012, 29737.t000004, 29737.t000016, 29737.t000054, 29738.t000007, 29739.t000073, 29751.t000050,
29751.t000052, 29757.t000041, 29758.t000019, 29762.t000019, 29780.t000017, 29780.t000020, 29790.t000011, 29794.t000012, 29806.t000024, 29810.t000002, 29813.t000015, 29820.t000033, 29822.t000119, 29827.t000076, 29841.t000093, 29841.t000132, 29841.t000146, 29841.t000173, 29842.t000106, 29842.t000119, 29843.t000012, 29844.t000048, 29848.t000189, 29848.t000202, 29848.t000256,
29850.t000006, 29850.t000010, 29851.t000145, 29852.t000046, 29869.t000056, 29883.t000038, 29883.t000076, 29889.t000057, 29889.t000169, 29901.t000017, 29904.t000068, 29908.t000243, 29908.t000262, 29912.t000004, 29912.t000133, 29912.t000250, 29912.t000275, 29917.t000025, 29933.t000048, 29938.t000004, 29941.t000003, 29942.t000016, 29942.t000017, 29943.t000007, 29948.t000032,
29953.t000009, 29957.t000050, 29958.t000005, 29968.t000033, 29974.t000016, 29986.t000086, 29990.t000016, 30005.t000041, 30005.t000065, 30008.t000011, 30010.t000025, 30026.t000006, 30026.t000040, 30027.t000032, 30066.t000012, 30072.t000024, 30073.t000094, 30076.t000061, 30076.t000120, 30076.t000180, 30078.t000110, 30098.t000045, 30099.t000086, 30099.t000108, 30128.t000086,
30131.t000078, 30131.t000200, 30138.t000065, 30138.t000082, 30146.t000039, 30147.t000140, 30147.t000219, 30147.t000348, 30147.t000376, 30147.t000574, 30147.t000581, 30147.t000631, 30147.t000779, 30148.t000067, 30150.t000024, 30152.t000036, 30169.t000137, 30169.t000190, 30169.t000332, 30170.t000027, 30170.t000226, 30170.t000303, 30170.t000474, 30170.t000496, 30170.t000622,
30170.t000661, 30170.t000692, 30171.t000017, 30174.t000127, 30174.t000195, 30174.t000338, 30174.t000448, 30174.t000499, 30174.t000530, 30189.t000005, 30189.t000041, 30190.t000184, 30204.t000002, 30204.t000051, 30205.t000012, 30923.t000002, 31547.t000002, 31754.t000001, 31754.t000002, 31924.t000002, 32213.t000001, 32213.t000002, 34522.t000002, 34637.t000002, 37353.t000001,
37353.t000002, 39396.t000001, 48468.t000001, 50285.t000001, 51604.t000001, 51971.t000002, 52283.t000002, 53869.t000001, 55084.t000001, 57154.t000001, 58844.t000001

Regulon: 29770.t000004 targets
